Fatty Acid Metabolism in Thermovenabulum gondwanense R270
Subsystem of EMBL GEMs Thermovenabulum gondwanense R270, a genome-scale metabolic model of Thermovenabulum gondwanense R270. It holds 7 reactions.
The model file names no subsystems; reactions are grouped by the subsystem or pathway that their identifiers have in BiGG, VMH, KEGG or MetaCyc, so a group may be only a fragment of its pathway.

1. Fatty acid oxidation (tetradecanoate) (FAO1)
   ATP + 7 CoA + 6 FAD + 6 H2O + 6 NAD+ + Tetradecanoate (n-C14:0) → 7 Acetyl-CoA + AMP + 6 FADH2 + 6 H+ + 6 NADH + Diphosphate  (cytosol)

2. FAO10
   ATP + 9 CoA + 7 FAD + 8 H2O + 8 NAD+ + Octadecenoate (n-C18:1) → 9 Acetyl-CoA + AMP + 7 FADH2 + 8 H+ + 8 NADH + Diphosphate  (cytosol)

3. Fatty acid oxidation (octadecanoate) (FAO3)
   ATP + 9 CoA + 8 FAD + 8 H2O + 8 NAD+ + Octadecanoate (n-C18:0) → 9 Acetyl-CoA + AMP + 8 FADH2 + 8 H+ + 8 NADH + Diphosphate  (cytosol)

4. Fatty acid synthase  n C160 (FAS160), EC 2.3.1.85
   3 H+ + Malonyl-CoA + 2 NADPH + Tetradecanoate (n-C14:0) → CO2 + CoA + H2O + Hexadecanoate (n-C16:0) + 2 NADP+  (cytosol)

5. Fatty acid oxidation (n-C16:0) (FAO2)
   ATP + 8 CoA + 7 FAD + 7 H2O + Hexadecanoate (n-C16:0) + 7 NAD+ → 8 Acetyl-CoA + AMP + 7 FADH2 + 7 H+ + 7 NADH + Diphosphate  (cytosol)

6. Fatty acid synthase  n C161 (FAS161)
   4 H+ + Malonyl-CoA + 3 NADPH + O2 + Tetradecanoate (n-C14:0) → CO2 + CoA + 3 H2O + Hexadecenoate (n-C16:1) + 3 NADP+  (cytosol)

7. FAO11
   ATP + 8 CoA + 6 FAD + 7 H2O + Hexadecenoate (n-C16:1) + 7 NAD+ → 8 Acetyl-CoA + AMP + 6 FADH2 + 7 H+ + 7 NADH + Diphosphate  (cytosol)